5-phospho-alpha-D-ribose 1-diphosphate biosynthesis in Ureibacillus endophyticus

Class: Metabolic intermediate biosynthesis. Proteins placed by automatic annotation (unreviewed entries).

Sub-pathway: 5-phospho-alpha-D-ribose 1-diphosphate from D-ribose 5-phosphate (route I)
Step 1 of 1: ribose-phosphate diphosphokinase (EC 2.7.6.1). Genes: prs (D8M03_17305, A0A494YRP8)
  D-ribose 5-phosphate + ATP = 5-phospho-alpha-D-ribose 1-diphosphate + AMP + H(+) [RHEA:15609]

Not placed at a step:
Member: phosphopentomutase (EC 5.4.2.7). Genes: deoB (D8M03_06370, A0A494Z626)
  alpha-D-ribose 1-phosphate = D-ribose 5-phosphate [RHEA:18793]
  2-deoxy-alpha-D-ribose 1-phosphate = 2-deoxy-D-ribose 5-phosphate [RHEA:27658]
